One subsystem of Gut microbiome atlas model msp_0761, a genome-scale metabolic model of unclassified Clostridiales 5 (metagenomic species pangenome msp_0761): 14 reactions.
The model file names no subsystems; reactions are grouped by the subsystem or pathway that their identifiers have in BiGG, VMH, KEGG or MetaCyc, so a group may be only a fragment of its pathway.

- NADPH + NH3 + 2-Oxoglutarate + H+ → H2O + NADP + L-Glutamate in the cytosol. L-Glutamate:NADP+ oxidoreductase (deaminating) (EC 1.4.1.3, 1.4.1.4), no gene assigned.
- ATP + NH3 + L-Glutamate → ADP + Phosphate + L-Glutamine + H+ in the cytosol. L-Glutamate:ammonia ligase (ADP-forming) (EC 6.3.1.2), no gene assigned.
- NADPH + 2-Oxoglutarate + L-Glutamine + H+ → NADP + 2 L-Glutamate in the cytosol. L-Glutamate:NADP+ oxidoreductase (transaminating) (EC 1.4.1.13), no gene assigned.
- L-Glutamate + H+ → CO2 + GABA in the cytosol. L-Glutamate 1-carboxy-lyase (EC 4.1.1.15, 4.1.1.19), no gene assigned.
- 2-Oxoglutarate + GABA ⇌ L-Glutamate + 4-Oxobutanoate in the cytosol. 4-Aminobutanoate:2-oxoglutarate aminotransferase (EC 2.6.1.19), no gene assigned.
- 2-Oxoglutarate + L-Aspartate ⇌ L-Glutamate + Oxaloacetate in the cytosol. L-Aspartate:2-oxoglutarate aminotransferase (EC 2.6.1.1), no gene assigned.
- H2O + NAD + 4-Oxobutanoate → NADH + Succinate + 2 H+ in the cytosol. Succinate-semialdehyde:NAD+ oxidoreductase (EC 1.2.1.16, 1.2.1.24), no gene assigned.
- H2O + NADP + 4-Oxobutanoate → NADPH + Succinate + 2 H+ in the cytosol. Succinate-semialdehyde:NADP+ oxidoreductase (EC 1.2.1.16), no gene assigned.
- H2O + L-Glutamine → NH3 + L-Glutamate in the cytosol. L-Glutamine amidohydrolase (EC 3.5.1.2, 3.5.1.38, 6.3.5.5), no gene assigned.
- H2O + ATP + L-Aspartate + L-Glutamine → PPi + AMP + L-Glutamate + L-Asparagine in the cytosol. L-aspartate:L-glutamine amido-ligase (AMP-forming) (EC 6.3.5.4), no gene assigned.
- H2O + L-Asparagine → NH3 + L-Aspartate in the cytosol. L-Asparagine amidohydrolase (EC 3.5.1.1, 3.5.1.38), no gene assigned.
- H2O + O2 + L-Aspartate → NH3 + H2O2 + Oxaloacetate in the cytosol. L-Aspartic acid:oxygen oxidoreductase (deaminating) (EC 1.4.3.2, 1.4.3.16), no gene assigned.
- ATP + NH3 + L-Aspartate → PPi + AMP + L-Asparagine in the cytosol. L-Aspartate:ammonia ligase (AMP-forming) (EC 6.3.1.1), no gene assigned.
- L-Glutamine + D-fructose-6-phosphate → L-Glutamate + D-Glucosamine phosphate in the cytosol. L-Glutamine:D-fructose-6-phosphate aminotransferase (hexose (EC 2.6.1.16), no gene assigned.

Subsystem: Alanine, aspartate and glutamate metabolism